alpha-Linolenic acid metabolism - Psychroflexus sp. ALD_RP9
KEGG pathway psyd00592
Organism: Psychroflexus sp. ALD_RP9 (Prokaryotes > Bacteria > Bacteroidota > Psychroflexus)
Derived from the reference map by orthology, which does not show that the pathway is active here.
Only part of this genome's gene assignments is listed here.
Class: Metabolism > Lipid metabolism

Reactions:
3-Oxo-OPC8-CoA => OPC6-CoA. OPC6-CoA + Acetyl-CoA <=> CoA + 3-Oxo-OPC8-CoA (R07891, EC 2.3.1.16). Catalysed by acetyl-CoA acyltransferase: IMZ30_01385.
3-Oxo-OPC6-CoA => OPC4-CoA. OPC4-CoA + Acetyl-CoA <=> CoA + 3-Oxo-OPC6-CoA (R07895, EC 2.3.1.16). Catalysed by acetyl-CoA acyltransferase: IMZ30_01385.
3-Oxo-OPC4-CoA => (+)-7-Isojasmonic acid CoA. (+)-7-Isojasmonic acid CoA + Acetyl-CoA <=> CoA + 3-Oxo-OPC4-CoA (R07899, EC 2.3.1.16). Catalysed by acetyl-CoA acyltransferase: IMZ30_01385.
